EMBL GEMs Derxia lacustris HL 12: Transport, extracellular
Organism: Derxia lacustris HL 12
24 reactions and 9 genes.
The model file names no subsystems; reactions are grouped by the subsystem or pathway that their identifiers have in BiGG, VMH, KEGG or MetaCyc, so a group may be only a fragment of its pathway.

reaction | equation | compartment | EC | gene rule | PMID
Acetaldehyde reversible transport | Acetaldehyde [extracellular space] <-> Acetaldehyde [cytosol] | several | - | none (spontaneous) | -
2 oxoglutarate reversible transport via symport | 2-Oxoglutarate [extracellular space] + H+ [extracellular space] <-> 2-Oxoglutarate [cytosol] + H+ [cytosol] | several | - | WP_085317795.1 | -
ARGtiDF | L-Arginine [extracellular space] <-> L-Arginine [cytosol] | several | - | WP_085314974.1 | -
Aspartate transport via proton symport (2 H) | L-Aspartate [extracellular space] + 2 H+ [extracellular space] -> L-Aspartate [cytosol] + 2 H+ [cytosol] | several | - | WP_085314656.1 | -
Benzoate transport (diffusion) | Benzoate [extracellular space] <-> Benzoate [cytosol] | several | - | none (spontaneous) | -
Lysine/Cadaverine antiporter | 1,5-Diaminopentane [cytosol] + H+ [extracellular space] + L-Lysine [extracellular space] -> H+ [cytosol] + L-Lysine [cytosol] + 1,5-Diaminopentane [extracellular space] | several | - | - | -
LYStiDF | L-Lysine [extracellular space] <-> L-Lysine [cytosol] | several | - | WP_085314974.1 | -
CO2 transporter via diffusion | CO2 [extracellular space] <-> CO2 [cytosol] | several | - | none (spontaneous) | -
D lactate transport via proton symport | H+ [extracellular space] + D-Lactate [extracellular space] <-> H+ [cytosol] + D-Lactate [cytosol] | several | - | WP_085315841.1 | -
Fumarate transport via proton symport (2 H) | Fumarate [extracellular space] + 2 H+ [extracellular space] -> Fumarate [cytosol] + 2 H+ [cytosol] | several | - | WP_085314656.1 | -
Glycolate transport via proton symport, reversible | Glycolate [extracellular space] + H+ [extracellular space] <-> Glycolate [cytosol] + H+ [cytosol] | several | - | WP_085315841.1 | -
H2O transport via diffusion | H2O [extracellular space] <-> H2O [cytosol] | several | - | WP_085317643.1 (can also be spontaneous) | -
H2St | Hydrogen sulfide [extracellular space] <-> Hydrogen sulfide [cytosol] | several | - | none (spontaneous) | -
Potassium reversible transport  via proton symport | H+ [extracellular space] + Potassium [extracellular space] -> H+ [cytosol] + Potassium [cytosol] | several | - | WP_085315533.1 | -
L lactate reversible transport via proton symport | H+ [extracellular space] + L-Lactate [extracellular space] <-> H+ [cytosol] + L-Lactate [cytosol] | several | - | WP_085315841.1 | -
Malate transport via proton symport (2 H) | 2 H+ [extracellular space] + L-Malate [extracellular space] -> 2 H+ [cytosol] + L-Malate [cytosol] | several | - | WP_085314656.1 | -
Ammonia reversible transport | Ammonium [extracellular space] <-> Ammonium [cytosol] | several | - | WP_085317063.1 (can also be spontaneous) | -
NO transport (diffusion) | Nitric oxide [extracellular space] <-> Nitric oxide [cytosol] | several | - | - | -
O2 transport  diffusion | O2 [extracellular space] <-> O2 [cytosol] | several | - | none (spontaneous) | -
L proline reversible transport via proton symport | H+ [extracellular space] + L-Proline [extracellular space] <-> H+ [cytosol] + L-Proline [cytosol] | several | - | WP_085317795.1 | -
Spermidine transport out via proton antiport | Spermidine [cytosol] + H+ [extracellular space] -> H+ [cytosol] + Spermidine [extracellular space] | several | - | WP_085315925.1 | -
Succinate transport via proton symport (2 H) | 2 H+ [extracellular space] + Succinate [extracellular space] -> 2 H+ [cytosol] + Succinate [cytosol] | several | - | WP_085314656.1 | -
Ornithine transport via diffusion | Ornithine [extracellular space] <-> Ornithine [cytosol] | several | - | WP_085314974.1 | -
Putrescine/ornithine antiporter | Ornithine [cytosol] + Putrescine [extracellular space] <-> Putrescine [cytosol] + Ornithine [extracellular space] | several | - | WP_085315675.1 | -

Genes: WP_085317795.1, WP_085314974.1, WP_085314656.1, WP_085315841.1, WP_085317643.1, WP_085315533.1, WP_085317063.1, WP_085315675.1, WP_085315925.1